MapMan bin: Protein biosynthesis > ribosome biogenesis > rRNA biosynthesis > post-transcriptional rRNA modification
Species: Magnolia biondii
Database: MapMan bin assignment (PLAZA 5.0)
Identifier: 17.1.1.2
Parent bin: Protein biosynthesis > ribosome biogenesis > rRNA biosynthesis
Child terms with annotated genes: Protein biosynthesis > ribosome biogenesis > rRNA biosynthesis > post-transcriptional rRNA modification > methylation (11); Protein biosynthesis > ribosome biogenesis > rRNA biosynthesis > post-transcriptional rRNA modification > pseudouridylation (9)

Protein biosynthesis > ribosome biogenesis > rRNA biosynthesis > post-transcriptional rRNA modification > methylation (11):
- MBI11_g06762_MAGBIO
- MBI18_g28221_MAGBIO
- MBI13_g31549_MAGBIO
- MBI02_g15891_MAGBIO
- MBI15_g36944_MAGBIO
- MBI16_g04494_MAGBIO
- MBI01_g12897_MAGBIO
- MBI15_g10562_MAGBIO
- MBI18_g31675_MAGBIO
- MBI10_g32325_MAGBIO
- MBI02_g12518_MAGBIO

Protein biosynthesis > ribosome biogenesis > rRNA biosynthesis > post-transcriptional rRNA modification > pseudouridylation (9):
MBI02_g10548_MAGBIO, MBI02_g27225_MAGBIO, MBI07_g16905_MAGBIO, MBI11_g22235_MAGBIO, MBI11_g31283_MAGBIO, MBI11_g33762_MAGBIO, MBI11_g39266_MAGBIO, MBI11_g44896_MAGBIO, MBI18_g02633_MAGBIO
